A KEGG organism pathway
Organism: Poecilia formosa (Amazon molly) (Eukaryotes > Animals > Fishes > other Teleostei)
Projected from a reference pathway through KEGG orthologs, so not all of it need apply to this organism.

Interactions and regulation (reference wiring, genes placed by orthology):
- Key: -> activation, -| inhibition, => induced expression, =| repressed expression, --- binding, -+- dissociation, ..> indirect effect, -/- lost interaction, ... state change.
- pex1 is linked to pex6 (relation type not given)
- pex6 is linked to pex26 (relation type not given)
- pex13 is linked to pex14 (relation type not given)
- pex5/pex5la/103131100 [PEX5] is linked to pex14 (relation type not given)

Genes:
- 103135997: isocitrate dehydrogenase [NADP], mitochondrial-like [K00031; EC 1.1.1.42]
- idh2 (103147849): isocitrate dehydrogenase [NADP], mitochondrial [K00031; EC 1.1.1.42]
- idh1 (103156578): isocitrate dehydrogenase [NADP] cytoplasmic [K00031; EC 1.1.1.42]
- xdh (103150941): xanthine dehydrogenase/oxidase [K00106; EC 1.17.1.4, 1.17.3.2]
- acox3 (103148850): peroxisomal acyl-coenzyme A oxidase 3 [K00232; EC 1.3.3.6]
- acox1 (103153199): peroxisomal acyl-coenzyme A oxidase 1 isoform X2 [K00232; EC 1.3.3.6]
- ddo (103144693): D-aspartate oxidase [K00272; EC 1.4.3.1]
- dao (103142866): D-amino-acid oxidase [K00273; EC 1.4.3.3]
- pipox (103152793): peroxisomal sarcosine oxidase isoform X1 [K00306; EC 1.5.3.1, 1.5.3.7]
- 103134031: peroxisomal N(1)-acetyl-spermine/spermidine oxidase-like isoform X1 [K00308; EC 1.5.3.13]
- 103134033: peroxisomal N(1)-acetyl-spermine/spermidine oxidase-like [K00308; EC 1.5.3.13]
- phyh (103151536): phytanoyl-CoA dioxygenase, peroxisomal [K00477; EC 1.14.11.18]
- 103147028: carnitine O-acetyltransferase-like isoform X1 [K00624; EC 2.3.1.7]
- crata (103153970): carnitine O-acetyltransferase-like [K00624; EC 2.3.1.7]
- cratb (103154540): carnitine O-acetyltransferase-like [K00624; EC 2.3.1.7]
- gnpat2 (103144110): dihydroxyacetone phosphate acyltransferase-like isoform X1 [K00649; EC 2.3.1.42]
- gnpat (103155836): dihydroxyacetone phosphate acyltransferase isoform X1 [K00649; EC 2.3.1.42]
- 103144302: bile acid-CoA:amino acid N-acyltransferase-like [K00659; EC 2.3.1.65, 3.1.2.27, 3.1.2.2]
- agps (103134326): alkyldihydroxyacetonephosphate synthase, peroxisomal [K00803; EC 2.5.1.26]
- agxta (103130135): serine--pyruvate aminotransferase-like [K00830; EC 2.6.1.44, 2.6.1.45, 2.6.1.51]
- agxtb (103143061): serine--pyruvate aminotransferase-like [K00830; EC 2.6.1.44, 2.6.1.45, 2.6.1.51]
- mvk (103142887): mevalonate kinase [K00869; EC 2.7.1.36]
- mlycd (103138891): malonyl-CoA decarboxylase, mitochondrial [K01578; EC 4.1.1.9]
- hmgcll1 (103134074): 3-hydroxymethyl-3-methylglutaryl-CoA lyase, cytoplasmic isoform X1 [K01640; EC 4.1.3.4]
- 103153302: hydroxymethylglutaryl-CoA lyase, mitochondrial-like isoform X1 [K01640; EC 4.1.3.4]
- 103153334: hydroxymethylglutaryl-CoA lyase, mitochondrial-like isoform X1 [K01640; EC 4.1.3.4]
- amacr (103142709): alpha-methylacyl-CoA racemase [K01796; EC 5.1.99.4]
- acsl1a (103137816): long-chain-fatty-acid--CoA ligase 1 isoform X2 [K01897; EC 6.2.1.3]
- acsl4a (103139938): long-chain-fatty-acid--CoA ligase 4 [K01897; EC 6.2.1.3]
- acsl3a (103145233): long-chain-fatty-acid--CoA ligase 3 [K01897; EC 6.2.1.3]
- acsl2 (103145801): long-chain-fatty-acid--CoA ligase 1-like [K01897; EC 6.2.1.3]
- acsl3b (103148966): long-chain-fatty-acid--CoA ligase 3-like [K01897; EC 6.2.1.3]
- 103151705: long-chain-fatty-acid--CoA ligase 1-like [K01897; EC 6.2.1.3]
- acsl5 (103151771): long-chain-fatty-acid--CoA ligase 5 [K01897; EC 6.2.1.3]
- acsl6 (103152202): long-chain-fatty-acid--CoA ligase 6 isoform X1 [K01897; EC 6.2.1.3]
- nudt12 (103152631): peroxisomal NADH pyrophosphatase NUDT12 [K03426; EC 3.6.1.22]
- nudt13 (103154701): nucleoside diphosphate-linked moiety X motif 13 isoform X1 [K03426; EC 3.6.1.22]
- cat (103134513): catalase [K03781; EC 1.11.1.6]
- sod2 (103134508): superoxide dismutase [Mn], mitochondrial [K04564; EC 1.15.1.1]
- 103140398: superoxide dismutase [Cu-Zn]-like [K04565; EC 1.15.1.1]
- 103140408: superoxide dismutase [Cu-Zn]-like [K04565; EC 1.15.1.1]
- sod1 (103140424): superoxide dismutase [Cu-Zn]-like [K04565; EC 1.15.1.1]
- abcd1 (103130510): ATP-binding cassette sub-family D member 1 [K05675; EC 7.6.2.4]
- abcd2 (103155821): ATP-binding cassette sub-family D member 2 [K05676; EC 7.6.2.4]
- abcd3a (103155025): ATP-binding cassette sub-family D member 3 [K05677; EC 7.6.2.4]
- abcd4 (103138618): ATP-binding cassette sub-family D member 4 isoform X1 [K05678; EC 7.6.2.8]
- crot (103140838): acyl-CoA-binding domain-containing protein 7 isoform X1 [K05940; EC 2.3.1.137]
- pex2 (103135264): peroxisome biogenesis factor 2 isoform X1 [K06664; EC 2.3.2.27, 2.3.2.36]
- acaa1 (103156444): 3-ketoacyl-CoA thiolase, peroxisomal [K07513; EC 2.3.1.16]
- ehhadh (103150606): peroxisomal bifunctional enzyme [K07514; EC 4.2.1.17, 1.1.1.35, 5.3.3.8]
- pecr (103138361): peroxisomal trans-2-enoyl-CoA reductase [K07753; EC 1.3.1.38]
- ephx2 (103154111): bifunctional epoxide hydrolase 2 isoform X1 [K08726; EC 3.3.2.10, 3.1.3.76]
- 103143583: very long-chain acyl-CoA synthetase-like [K08746; EC 6.2.1.-, 6.2.1.3]
- 103143584: very long-chain acyl-CoA synthetase-like [K08746; EC 6.2.1.-, 6.2.1.3]
- 103155706: very long-chain acyl-CoA synthetase-like [K08746; EC 6.2.1.-, 6.2.1.3]
- scp2a (103140016): non-specific lipid-transfer protein-like [K08764; EC 2.3.1.176]
- dhrs4 (103145982): dehydrogenase/reductase SDR family member 4 [K11147; EC 1.1.-.-]
- prdx5 (103133896): peroxiredoxin-5, mitochondrial [K11187; EC 1.11.1.24]
- hao1 (103149251): hydroxyacid oxidase 1 [K11517; EC 1.1.3.15]
- hao2 (103152172): LOW QUALITY PROTEIN: hydroxyacid oxidase 2 [K11517; EC 1.1.3.15]
- 103144076: acyl-coenzyme A thioesterase 8-like isoform X2 [K11992; EC 3.1.2.27]
- 103144077: acyl-coenzyme A thioesterase 8-like isoform X2 [K11992; EC 3.1.2.27]
- 103150389: 2-hydroxyacyl-CoA lyase 1-like [K12261; EC 4.1.2.63]
- 103150392: 2-hydroxyacyl-CoA lyase 1-like isoform X1 [K12261; EC 4.1.2.63]
- hsd17b4 (103141760): peroxisomal multifunctional enzyme type 2 isoform X1 [K12405; EC 1.1.1.-, 4.2.1.107, 4.2.1.119]
- ech1 (103138334): delta(3,5)-Delta(2,4)-dienoyl-CoA isomerase, mitochondrial isoform X2 [K12663; EC 5.3.3.21]
- decr2 (103156078): peroxisomal 2,4-dienoyl-CoA reductase isoform X1 [K13237; EC 1.3.1.124]
- eci2 (103154870): LOW QUALITY PROTEIN: enoyl-CoA delta isomerase 2, mitochondrial [K13239; EC 5.3.3.8]
- pmvk (103131142): phosphomevalonate kinase [K13273; EC 2.7.4.2]
- prdx2 (103132036): peroxiredoxin-2 [K13279; EC 1.11.1.24]
- prdx1 (103140020): peroxiredoxin-1 [K13279; EC 1.11.1.24]
- gstk1 (103136716): glutathione S-transferase kappa 1 [K13299; EC 2.5.1.18]
- pex3 (103153720): peroxin-3 [K13336]
- 103137967: peroxisomal biogenesis factor 19-like [K13337]
- pex1 (103135041): peroxin-1 [K13338; EC 3.6.4.-]
- pex6 (103153207): peroxin-6 [K13339; EC 3.6.4.-]
- pex26 (103140206): peroxin-26 [K13340]
- 103131100: peroxin-5 [K13342]
- pex5 (103136763): peroxin-5 [K13342]
- pex5la (103138548): peroxin-5 [K13342]
- pex14 (103138921): peroxin-14 [K13343]
- pex13 (103154925): peroxin-13 [K13344]
- pex12 (103130278): peroxisome assembly protein 12 isoform X2 [K13345]
- pex10 (103155308): peroxisome biogenesis factor 10 [K13346; EC 2.3.2.27]
- pxmp2 (103142873): peroxisomal membrane protein 2 [K13347]
- 103129230: protein Mpv17 [K13348]
- 103129231: protein Mpv17 [K13348]
- mpv17l2 (103143875): protein Mpv17 [K13348]
- pxmp4 (103150132): peroxisomal membrane protein 4 [K13350]
- pex11b (103130658): peroxin-11B [K13352]
- slc25a17l (103141614): solute carrier family 25 (peroxisomal adenine nucleotide transporter), member 17 [K13354]
- slc25a17 (103147413): solute carrier family 25 (peroxisomal adenine nucleotide transporter), member 17 [K13354]
- 103142817: nucleoside diphosphate-linked moiety X motif 19-like isoform X1 [K13355; EC 3.6.1.77]
- 103142819: nucleoside diphosphate-linked moiety X motif 19-like [K13355; EC 3.6.1.77]
- 103140220: fatty acyl-CoA reductase 1-like [K13356; EC 1.2.1.84]
- far1 (103142481): fatty acyl-CoA reductase 1 isoform X1 [K13356; EC 1.2.1.84]
- nudt7 (103133730): peroxisomal coenzyme A diphosphatase NUDT7 isoform X1 [K17879; EC 3.6.1.77]

This pathway is Peroxisome - Poecilia formosa (Amazon molly).
KEGG pathway pfor04146
Class: Cellular Processes > Transport and catabolism
